Pathway: Inositol phosphate metabolism - Halorubrum ezzemoulense
KEGG pathway hezz00562
Organism: Halorubrum ezzemoulense (Prokaryotes > Archaea > Methanobacteriota > Halorubrum)
Derived from the reference map by orthology, which does not show that the pathway is active here.
Class: Metabolism > Carbohydrate metabolism

[Reactions]
- 1D-myo-Inositol 3-phosphate => myo-Inositol. 1D-myo-Inositol 3-phosphate + H2O <=> myo-Inositol + Orthophosphate (R01187, EC 3.1.3.25). Catalysed by myo-inositol-1(or 4)-monophosphatase: EO776_12840.
- Inositol 1-phosphate => myo-Inositol. Inositol 1-phosphate + H2O <=> myo-Inositol + Orthophosphate (R01185, EC 3.1.3.25). Catalysed by myo-inositol-1(or 4)-monophosphatase: EO776_12840.
- Glycerone phosphate => D-Glyceraldehyde 3-phosphate. D-Glyceraldehyde 3-phosphate <=> Glycerone phosphate (R01015, EC 5.3.1.1). Catalysed by triosephosphate isomerase (TIM): tpiA (EO776_04475).
- myo-Inositol 4-phosphate => myo-Inositol. myo-Inositol 4-phosphate + H2O <=> myo-Inositol + Orthophosphate (R01186, EC 3.1.3.25). Catalysed by myo-inositol-1(or 4)-monophosphatase: EO776_12840.
